Selenocysteinyl-tRNA(Sec) biosynthesis in Babjeviella inositovora NRRL Y-12698

Class: Aminoacyl-tRNA biosynthesis. Proteins placed by automatic annotation (unreviewed entries).

Other members. Genes: BABINDRAFT_159649 (A0A1E3QZY7)
